# Cobalamin transport and metabolism - Roseovarius faecimaris
KEGG pathway rom04980
Organism: Roseovarius faecimaris (Prokaryotes > Bacteria > Alphaproteobacteria > Roseovarius)
The steps and any description are KEGG's general ones. This genome's genes are matched to them by orthology.
Class: Organismal Systems > Digestive system

Interactions and regulation (reference wiring, genes placed by orthology)
- Key: -> activation, -| inhibition, => induced expression, =| repressed expression, --- binding, -+- dissociation, ..> indirect effect, -/- lost interaction, ... state change.
- EI983_13985 [MMAB] -> Cob(II)alamin (binding/association)
- Cobamide coenzyme -> EI983_05700 [MUT]
- Cobamide coenzyme --- meaB
- meaB --- EI983_05700 [MUT]

Genes
- EI983_13985: cob(I)yrinic acid a,c-diamide adenosyltransferase [K00798; EC 2.5.1.17]
- meaB (EI983_02700): methylmalonyl Co-A mutase-associated GTPase MeaB [K07588; EC 3.6.5.-]
- EI983_05700: methylmalonyl-CoA mutase [K01847; EC 5.4.99.2]
- EI983_08905: methyltetrahydrofolate cobalamin methyltransferase [K00548; EC 2.1.1.13]
- bmt (EI983_08440): betaine--homocysteine S-methyltransferase [K00548; EC 2.1.1.13]
